Organism: Magnolia biondii
Source: MapMan bin assignment (PLAZA 5.0)

Pre-60S nuclear assembly (15):
MBI17_g43196_MAGBIO, MBI16_g23841_MAGBIO, MBI12_g05893_MAGBIO, MBI08_g34939_MAGBIO, MBI17_g08352_MAGBIO, MBI08_g39927_MAGBIO, MBI01_g37801_MAGBIO, MBI18_g45285_MAGBIO, MBI03_g33031_MAGBIO, MBI16_g10277_MAGBIO, MBI11_g15865_MAGBIO, MBI05_g15474_MAGBIO, MBI18_g06877_MAGBIO, MBI13_g20493_MAGBIO, MBI16_g02735_MAGBIO

Pre-60S nuclear export (6):
MBI03_g11911_MAGBIO, MBI04_g22934_MAGBIO, MBI13_g01677_MAGBIO, MBI15_g28822_MAGBIO, MBI15_g33260_MAGBIO, MBI18_g01899_MAGBIO

60S cytoplasmic maturation (5):
MBI04_g45345_MAGBIO MBI11_g09068_MAGBIO MBI14_g18948_MAGBIO MBI16_g31785_MAGBIO MBI19_g04351_MAGBIO

MapMan bin: Protein biosynthesis > ribosome biogenesis > large ribosomal subunit (LSU) > LSU processome
Identifier: 17.1.2.2
Parent bin: Protein biosynthesis > ribosome biogenesis > large ribosomal subunit (LSU)
Child terms with annotated genes: Protein biosynthesis > ribosome biogenesis > large ribosomal subunit (LSU) > LSU processome > pre-60S ribosomal subunit nuclear assembly (15); Protein biosynthesis > ribosome biogenesis > large ribosomal subunit (LSU) > LSU processome > pre-60S ribosomal subunit nuclear export (6); Protein biosynthesis > ribosome biogenesis > large ribosomal subunit (LSU) > LSU processome > 60S ribosomal subunit cytoplasmic maturation (5)
